ecModel (Yeast-Species-GEMs, ec_Kluyveromyces_lactis_GEM): Tyrosine metabolism
Organism: Kluyveromyces lactis
56 reactions and 19 genes.

1. aldehyde dehydrogenase (3-aminopropanal, NAD) (r_0172), EC 1.2.1.3
   3-aminopropanal + H2O + NAD → beta-alanine + 2 H+ + NADH  (cytoplasm)
   Genes: HFD1 [Q6CVF0_KLULA] or ALD3 [YMR169C] or KLLA0_D09999g [Q6CRD3_KLULA]

2. aldehyde dehydrogenase (phenylacetaldehyde, NAD) (r_0185), EC 1.2.1.3
   H2O + NAD + phenylacetaldehyde → 2 H+ + NADH + phenylacetic acid  (cytoplasm)
   Genes: ALD3 [YMR169C] or KLLA0_D09999g [Q6CRD3_KLULA]

3. mitochondrial alcohol dehydrogenase (arm) (arm_r_0165)
   acetaldehyde + H+ + NADH → pmet_r_0165  (mitochondrion)
   Genes: ADH4 [Q6CSM4_KLULA] or ADH3 [ADH2_KLULA]

4. mitochondrial alcohol dehydrogenase (No1) (r_0165No1)
   pmet_r_0165 [mitochondrion] + 9.8155e-07 prot_Q6CSM4 [cytoplasm] → ethanol [mitochondrion] + NAD [mitochondrion]
   Genes: ADH4 [Q6CSM4_KLULA]

5. mitochondrial alcohol dehydrogenase (No2) (r_0165No2)
   pmet_r_0165 [mitochondrion] + 9.8155e-07 prot_P49383 [cytoplasm] → ethanol [mitochondrion] + NAD [mitochondrion]
   Genes: ADH3 [ADH2_KLULA]

6. aldehyde dehydrogenase (2-methylbutanol, NAD) (No1) (r_0166No1)
   2-methylbutanal + H+ + NADH + 8.0515e-06 prot_Q6CR27 → 2-methylbutanol + NAD  (cytoplasm)
   Genes: SFA1 [Q6CR27_KLULA]

7. aldehyde dehydrogenase (2-methylbutanol, NAD) (arm) (arm_r_0167)
   2-methylbutanal + H+ + NADH → pmet_r_0167  (mitochondrion)
   Genes: ADH4 [Q6CSM4_KLULA] or ADH3 [ADH2_KLULA]

8. aldehyde dehydrogenase (2-methylbutanol, NAD) (No1) (r_0167No1)
   3.1281e-05 prot_Q6CSM4 [cytoplasm] + pmet_r_0167 [mitochondrion] → 2-methylbutanol [mitochondrion] + NAD [mitochondrion]
   Genes: ADH4 [Q6CSM4_KLULA]

9. aldehyde dehydrogenase (2-methylbutanol, NAD) (No2) (r_0167No2)
   3.1281e-05 prot_P49383 [cytoplasm] + pmet_r_0167 [mitochondrion] → 2-methylbutanol [mitochondrion] + NAD [mitochondrion]
   Genes: ADH3 [ADH2_KLULA]

10. aldehyde dehydrogenase (2-phenylethanol, NAD) (No1) (r_0169No1)
   H+ + NADH + phenylacetaldehyde + 8.0515e-06 prot_Q6CR27 → 2-phenylethanol + NAD  (cytoplasm)
   Genes: SFA1 [Q6CR27_KLULA]

11. aldehyde dehydrogenase (2-phenylethanol, NAD) (arm) (arm_r_0170)
   H+ + NADH + phenylacetaldehyde → pmet_r_0170  (mitochondrion)
   Genes: ADH4 [Q6CSM4_KLULA] or ADH3 [ADH2_KLULA]

12. aldehyde dehydrogenase (2-phenylethanol, NAD) (No1) (r_0170No1)
   3.1281e-05 prot_Q6CSM4 [cytoplasm] + pmet_r_0170 [mitochondrion] → 2-phenylethanol [mitochondrion] + NAD [mitochondrion]
   Genes: ADH4 [Q6CSM4_KLULA]

13. aldehyde dehydrogenase (2-phenylethanol, NAD) (No2) (r_0170No2)
   3.1281e-05 prot_P49383 [cytoplasm] + pmet_r_0170 [mitochondrion] → 2-phenylethanol [mitochondrion] + NAD [mitochondrion]
   Genes: ADH3 [ADH2_KLULA]

14. aldehyde dehydrogenase (isoamyl alcohol, NAD) (No1) (r_0179No1)
   3-methylbutanal + H+ + NADH + 8.0515e-06 prot_Q6CR27 → isoamylol + NAD  (cytoplasm)
   Genes: SFA1 [Q6CR27_KLULA]

15. aldehyde dehydrogenase (isoamyl alcohol, NAD) (arm) (arm_r_0180)
   3-methylbutanal + H+ + NADH → pmet_r_0180  (mitochondrion)
   Genes: ADH4 [Q6CSM4_KLULA] or ADH3 [ADH2_KLULA]

16. aldehyde dehydrogenase (isoamyl alcohol, NAD) (No1) (r_0180No1)
   3.1281e-05 prot_Q6CSM4 [cytoplasm] + pmet_r_0180 [mitochondrion] → isoamylol [mitochondrion] + NAD [mitochondrion]
   Genes: ADH4 [Q6CSM4_KLULA]

17. aldehyde dehydrogenase (isoamyl alcohol, NAD) (No2) (r_0180No2)
   3.1281e-05 prot_P49383 [cytoplasm] + pmet_r_0180 [mitochondrion] → isoamylol [mitochondrion] + NAD [mitochondrion]
   Genes: ADH3 [ADH2_KLULA]

18. aldehyde dehydrogenase (isobutyl alcohol, NAD) (No1) (r_0182No1)
   H+ + isobutyraldehyde + NADH + 8.0515e-06 prot_Q6CR27 → isobutanol + NAD  (cytoplasm)
   Genes: SFA1 [Q6CR27_KLULA]

19. aldehyde dehydrogenase (isobutyl alcohol, NAD) (arm) (arm_r_0183)
   H+ + isobutyraldehyde + NADH → pmet_r_0183  (mitochondrion)
   Genes: ADH4 [Q6CSM4_KLULA] or ADH3 [ADH2_KLULA]

20. aldehyde dehydrogenase (isobutyl alcohol, NAD) (No1) (r_0183No1)
   3.1281e-05 prot_Q6CSM4 [cytoplasm] + pmet_r_0183 [mitochondrion] → isobutanol [mitochondrion] + NAD [mitochondrion]
   Genes: ADH4 [Q6CSM4_KLULA]

21. aldehyde dehydrogenase (isobutyl alcohol, NAD) (No2) (r_0183No2)
   3.1281e-05 prot_P49383 [cytoplasm] + pmet_r_0183 [mitochondrion] → isobutanol [mitochondrion] + NAD [mitochondrion]
   Genes: ADH3 [ADH2_KLULA]

22. aldehyde dehydrogenase (tryptophol, NAD) (No1) (r_0186No1)
   H+ + indol-3-ylacetaldehyde + NADH + 8.0515e-06 prot_Q6CR27 → NAD + tryptophol  (cytoplasm)
   Genes: SFA1 [Q6CR27_KLULA]

23. aldehyde dehydrogenase (tryptophol, NAD) (arm) (arm_r_0187)
   H+ + indol-3-ylacetaldehyde + NADH → pmet_r_0187  (mitochondrion)
   Genes: ADH4 [Q6CSM4_KLULA] or ADH3 [ADH2_KLULA]

24. aldehyde dehydrogenase (tryptophol, NAD) (No1) (r_0187No1)
   3.1281e-05 prot_Q6CSM4 [cytoplasm] + pmet_r_0187 [mitochondrion] → NAD [mitochondrion] + tryptophol [mitochondrion]
   Genes: ADH4 [Q6CSM4_KLULA]

25. aldehyde dehydrogenase (tryptophol, NAD) (No2) (r_0187No2)
   3.1281e-05 prot_P49383 [cytoplasm] + pmet_r_0187 [mitochondrion] → NAD [mitochondrion] + tryptophol [mitochondrion]
   Genes: ADH3 [ADH2_KLULA]

26. formaldehyde dehydrogenase (No1) (r_0443No1)
   formaldehyde + glutathione + NAD + 0.0010404 prot_Q6CR27 → H+ + NADH + S-formylglutathione  (cytoplasm)
   Genes: SFA1 [Q6CR27_KLULA]

27. succinate-semialdehyde dehydrogenase (NADP) (No1) (r_1023No1)
   H2O + NADP(+) + succinic semialdehyde + 1.2291e-05 prot_Q6CMV1 → 2 H+ + NADPH + succinate  (cytoplasm)
   Genes: UGA2 [Q6CMV1_KLULA]

28. 2-aminoadipate transaminase (r_0018), EC 2.6.1.39, 2.6.1.57, 2.6.1.7
   2-oxoadipic acid + L-glutamate → 2-oxoglutarate + L-2-aminoadipate  (cytoplasm)
   Genes: KLLA0_E00969g [Q6CPZ7_KLULA] or ARO8 [Q6CKK3_KLULA] or BNA3 [Q6CLN6_KLULA]

29. L-erythro-4-hydroxyglutamate:2-oxoglutarate aminotransferase (r_0681), EC 2.6.1.1
   2-oxoglutarate + erythro-4-hydroxy-L-glutamic acid → 4-hydroxy-2-oxoglutarate + L-glutamate  (cytoplasm)
   Genes: AAT2 [Q6CJL3_KLULA]

30. histidinol-phosphate transaminase (r_0538), EC 2.6.1.9
   3-(imidazol-4-yl)-2-oxopropyl dihydrogen phosphate + L-glutamate → 2-oxoglutarate + L-histidinol phosphate  (cytoplasm)
   Genes: HIS5 [Q6CLF0_KLULA]

31. phenylalanine transaminase (r_0851), EC 2.6.1.39, 2.6.1.57
   2-oxoglutarate + L-phenylalanine → keto-phenylpyruvate + L-glutamate  (cytoplasm)
   Genes: ARO8 [Q6CKK3_KLULA]

32. tryptophan transaminase (r_2118), EC 2.6.1.57, 2.6.1.7
   keto-phenylpyruvate + L-tryptophan → indole-3-pyruvate + L-phenylalanine  (cytoplasm)
   Genes: ARO9 [Q6CR82_KLULA]

33. phenylalanine transaminase (r_2117), EC 2.6.1.57, 2.6.1.7
   L-phenylalanine + pyruvate → keto-phenylpyruvate + L-alanine  (cytoplasm)
   Genes: ARO9 [Q6CR82_KLULA]

34. phenylalanine transaminase (reversible) (r_0851_REV), EC 2.6.1.39, 2.6.1.57
   keto-phenylpyruvate + L-glutamate → 2-oxoglutarate + L-phenylalanine  (cytoplasm)
   Genes: ARO8 [Q6CKK3_KLULA]

35. tryptophan transaminase (r_1056), EC 2.6.1.39, 2.6.1.57
   2-oxoglutarate + L-tryptophan → indole-3-pyruvate + L-glutamate  (cytoplasm)
   Genes: ARO8 [Q6CKK3_KLULA]

36. tyrosine transaminase (r_1063), EC 2.6.1.39, 2.6.1.57
   3-(4-hydroxyphenyl)pyruvate + L-glutamate → 2-oxoglutarate + L-tyrosine  (cytoplasm)
   Genes: ARO8 [Q6CKK3_KLULA]

37. 2-aminoadipate transaminase (reversible) (r_0018_REV), EC 2.6.1.39, 2.6.1.57, 2.6.1.7
   2-oxoglutarate + L-2-aminoadipate → 2-oxoadipic acid + L-glutamate  (cytoplasm)
   Genes: KLLA0_E00969g [Q6CPZ7_KLULA] or ARO8 [Q6CKK3_KLULA] or BNA3 [Q6CLN6_KLULA]

38. aspartate transaminase (reversible) (arm) (arm_r_0216_REV)
   L-glutamate + oxaloacetate → pmet_r_0216_REV  (cytoplasm)
   Genes: AAT2 [Q6CJL3_KLULA] or AAT1 [Q6CK45_KLULA]

39. aspartate transaminase (reversible) (No1) (r_0216_REVNo1)
   4.8393e-07 prot_Q6CJL3 + pmet_r_0216_REV → 2-oxoglutarate + L-aspartate  (cytoplasm)
   Genes: AAT2 [Q6CJL3_KLULA]

40. tyrosine transaminase (reversible) (r_1063_REV), EC 2.6.1.39, 2.6.1.57
   2-oxoglutarate + L-tyrosine → 3-(4-hydroxyphenyl)pyruvate + L-glutamate  (cytoplasm)
   Genes: ARO8 [Q6CKK3_KLULA]

41. tyrosine transaminase (r_2119), EC 2.6.1.57, 2.6.1.7
   3-(4-hydroxyphenyl)pyruvate + L-alanine → L-tyrosine + pyruvate  (cytoplasm)
   Genes: ARO9 [Q6CR82_KLULA]

42. tyrosine transaminase (reversible) (r_2119_REV), EC 2.6.1.57, 2.6.1.7
   L-tyrosine + pyruvate → 3-(4-hydroxyphenyl)pyruvate + L-alanine  (cytoplasm)
   Genes: ARO9 [Q6CR82_KLULA]

43. phenylalanine transaminase (reversible) (r_2117_REV), EC 2.6.1.57, 2.6.1.7
   keto-phenylpyruvate + L-alanine → L-phenylalanine + pyruvate  (cytoplasm)
   Genes: ARO9 [Q6CR82_KLULA]

44. aspartate transaminase (arm) (arm_r_0216)
   2-oxoglutarate + L-aspartate → pmet_r_0216  (cytoplasm)
   Genes: AAT2 [Q6CJL3_KLULA] or AAT1 [Q6CK45_KLULA]

45. aspartate transaminase (No1) (r_0216No1)
   pmet_r_0216 + 8.6266e-07 prot_Q6CJL3 → L-glutamate + oxaloacetate  (cytoplasm)
   Genes: AAT2 [Q6CJL3_KLULA]

46. aspartate transaminase (No2) (r_0216No2)
   pmet_r_0216 + 8.6266e-07 prot_Q6CK45 → L-glutamate + oxaloacetate  (cytoplasm)
   Genes: AAT1 [Q6CK45_KLULA]

47. aspartate transaminase (reversible) (No2) (r_0216_REVNo2)
   4.8393e-07 prot_Q6CK45 + pmet_r_0216_REV → 2-oxoglutarate + L-aspartate  (cytoplasm)
   Genes: AAT1 [Q6CK45_KLULA]

48. alcohol dehydrogenase (ethanol to acetaldehyde) (r_0163), EC 1.1.1.1
   ethanol + NAD → acetaldehyde + H+ + NADH  (cytoplasm)
   Genes: ADH2 [YMR303C]

49. alcohol dehydrogenase, (acetaldehyde to ethanol) (r_2115), EC 1.1.1.1
   acetaldehyde + H+ + NADH → ethanol + NAD  (cytoplasm)
   Genes: ADH5 [YBR145W] or ADH1 [YOL086C]

50. acetaldehyde dehydrogenase (r_2116), EC 1.2.1.3
   acetaldehyde + H2O + NAD → acetate + H+ + NADH  (cytoplasm)
   Genes: HFD1 [Q6CVF0_KLULA] or KLLA0_D09999g [Q6CRD3_KLULA] or ALD5 [Q6CU43_KLULA] or ALD4 [YOR374W]

51. aspartate transaminase (r_0218), EC 2.6.1.1
   2-oxoglutarate + L-aspartate → L-glutamate + oxaloacetate  (peroxisome)
   Genes: AAT2 [Q6CJL3_KLULA]

52. tyrosine transaminase (r_1065), EC 2.6.1.1
   3-(4-hydroxyphenyl)pyruvate + L-glutamate → 2-oxoglutarate + L-tyrosine  (peroxisome)
   Genes: AAT2 [Q6CJL3_KLULA]

53. L-erythro-4-hydroxyglutamate:2-oxoglutarate aminotransferase (r_0683), EC 2.6.1.1
   2-oxoglutarate + erythro-4-hydroxy-L-glutamic acid → 4-hydroxy-2-oxoglutarate + L-glutamate  (peroxisome)
   Genes: AAT2 [Q6CJL3_KLULA]

54. aspartate transaminase (reversible) (r_0218_REV), EC 2.6.1.1
   L-glutamate + oxaloacetate → 2-oxoglutarate + L-aspartate  (peroxisome)
   Genes: AAT2 [Q6CJL3_KLULA]

55. aspartate transaminase (No1) (r_0217No1)
   L-glutamate [mitochondrion] + oxaloacetate [mitochondrion] + 4.8393e-07 prot_Q6CK45 [cytoplasm] → 2-oxoglutarate [mitochondrion] + L-aspartate [mitochondrion]
   Genes: AAT1 [Q6CK45_KLULA]

56. L-erythro-4-hydroxyglutamate:2-oxoglutarate aminotransferase (No1) (r_0682No1)
   2-oxoglutarate [mitochondrion] + erythro-4-hydroxy-L-glutamic acid [mitochondrion] + 8.6266e-07 prot_Q6CK45 [cytoplasm] → 4-hydroxy-2-oxoglutarate [mitochondrion] + L-glutamate [mitochondrion]
   Genes: AAT1 [Q6CK45_KLULA]

Genes: KLLA0_E00969g, ARO8, BNA3, ADH2, HFD1, ALD3, KLLA0_D09999g, AAT2, HIS5, ADH5, ADH1, ALD5, ALD4, ARO9, ADH4, ADH3, SFA1, AAT1, UGA2